Organism: Drosophila melanogaster

Inferred computationally, by protein orthology, from the curated human pathway; names of forms and residue numbers follow that pathway's proteins.

Steps (the source gives no order):

1. PCMT1 transfers CH3 from AdoMet to isoAsp to form MetAsp
isoAsp + SAM -> MetAsp + SAH
Compartment: cytosol
Catalysed by: PCMT1, protein-L-isoaspartate (D-aspartate) O-methyltransferase activity (EC 2.1.1.77)
Where:
  isoAsp = L-beta-isoaspartate residue
  SAM = S-adenosyl-L-methionine zwitterion
  MetAsp = N-methyl-D-aspartic acid
  SAH = S-adenosyl-L-homocysteine zwitterion
References, PMID: 3365422, 9482793, 1556110, 3571226, 3941079, 7592526, 3624258

2. MRSBs reduce L-methyl-(R)-S-oxide to L-methionine
R-MetO + Trx2 -> 2xHC-TXN (Trx2) + L-Met
Compartment: cytosol
Catalysed by: MSRBs, peptide-methionine (R)-S-oxide reductase activity (EC 1.8.4.12)
Where:
  R-MetO = L-methionine (R)-S-oxide
  2xHC-TXN (Trx2): with L-cystine (cross-link) at 32
  L-Met = L-methionine zwitterion
  MSRBs = any of MSRB2 (SelR), MSRB3 (SelR)
References, PMID: 19406207, 11677230, 15249228, 17922679, 10567350, 12220640, 10375640

Participating genes (3): Pcmt, SelR, Trx2

Name of the pathway: Protein repair
Reactome R-DME-5676934; GO: protein repair (GO:0030091)

Part of: Metabolism of proteins

References, PMID: 18302927, 22649613, 1910456, 7017726, 15680232, 23648414, 11327324, 18557976, 8986759